O-Antigen nucleotide sugar biosynthesis - Pedobacter heparinus
KEGG pathway phe00541
Organism: Pedobacter heparinus (Prokaryotes > Bacteria > Bacteroidota > Pedobacter)
Projected from a reference pathway through KEGG orthologs, so not all of it need apply to this organism.
Class: Metabolism > Glycan biosynthesis and metabolism

[dTDP-L-Rha biosynthesis, Glc-1P => dTDP-L-Rha (module M00793, complete in this genome)]
Step 1: D-Glucose 1-phosphate => dTDP-glucose. dTTP + D-Glucose 1-phosphate <=> Diphosphate + dTDP-glucose (R02328, EC 2.7.7.24). Catalysed by glucose-1-phosphate thymidylyltransferase: Phep_4022.
Step 2: dTDP-glucose => dTDP-4-oxo-6-deoxy-D-glucose. dTDP-glucose <=> dTDP-4-oxo-6-deoxy-D-glucose + H2O (R06513, EC 4.2.1.46). Catalysed by dTDP-glucose 4,6-dehydratase: Phep_3611, Phep_3614, Phep_3924.
Step 3: dTDP-4-oxo-6-deoxy-D-glucose <=> dTDP-4-dehydro-beta-L-rhamnose (R06514, EC 5.1.3.13). Catalysed by dTDP-4-dehydrorhamnose 3,5-epimerase: Phep_0361.
Step 4: dTDP-4-dehydro-beta-L-rhamnose => dTDP-L-rhamnose. dTDP-L-rhamnose + NADP+ <=> dTDP-4-dehydro-beta-L-rhamnose + NADPH + H+ (R02777, EC 1.1.1.133). Catalysed by dTDP-4-dehydrorhamnose reductase: Phep_3917, Phep_3414.

[GDP-D-Rha4N biosynthesis, Fru-6P => GDP-D-Rha4N (module M01006, complete in this genome)]
Step 1: D-Fructose 6-phosphate => D-Mannose 6-phosphate. D-Mannose 6-phosphate <=> D-Fructose 6-phosphate (R00772, EC 5.3.1.8). Catalysed by mannose-6-phosphate isomerase: Phep_3485.
Step 2: D-Mannose 6-phosphate <=> D-Mannose 1-phosphate (R01818, EC 5.4.2.8). Catalysed by phosphomannomutase: Phep_1412.
Step 3: D-Mannose 1-phosphate <=> GDP-mannose. GTP + D-Mannose 1-phosphate <=> Diphosphate + GDP-mannose (R00885, EC 2.7.7.13). Catalysed by mannose-1-phosphate guanylyltransferase: Phep_2062.
Step 4: GDP-mannose => GDP-4-dehydro-6-deoxy-D-mannose. GDP-mannose <=> GDP-4-dehydro-6-deoxy-D-mannose + H2O (R00888, EC 4.2.1.47). Catalysed by GDPmannose 4,6-dehydratase: Phep_4001.
Step 5: GDP-4-dehydro-6-deoxy-D-mannose => GDP-4-amino-4,6-dideoxy-alpha-D-mannose. GDP-4-amino-4,6-dideoxy-alpha-D-mannose + 2-Oxoglutarate <=> GDP-4-dehydro-6-deoxy-D-mannose + L-Glutamate (R10460, EC 2.6.1.102). Catalysed by perosamine synthetase: Phep_0352, Phep_3939.

[UDP-ManNAc3NAcA biosynthesis, UDP-GlcNAc => UDP-ManNAc3NAcA (module M01035, partly present)]
Step 1: UDP-N-acetyl-alpha-D-glucosamine => UDP-N-acetyl-2-amino-2-deoxy-D-glucuronate. UDP-N-acetyl-alpha-D-glucosamine + 2 NAD+ + H2O <=> UDP-N-acetyl-2-amino-2-deoxy-D-glucuronate + 2 NADH + 2 H+ (R00421, EC 1.1.1.136). Catalysed by UDP-N-acetyl-D-glucosamine/UDP-N-acetyl-D-galactosamine dehydrogenase: Phep_3952.
Step 2: UDP-N-acetyl-2-amino-2-deoxy-D-glucuronate => UDP-2-acetamido-2-deoxy-alpha-D-ribo-hex-3-uluronate. UDP-N-acetyl-2-amino-2-deoxy-D-glucuronate + NAD+ <=> UDP-2-acetamido-2-deoxy-alpha-D-ribo-hex-3-uluronate + NADH + H+ (R10140, EC 1.1.1.335). Catalysed by UDP-N-acetyl-2-amino-2-deoxyglucuronate dehydrogenase: Phep_0349, Phep_0551.
Step 3: UDP-2-acetamido-2-deoxy-alpha-D-ribo-hex-3-uluronate => UDP-2-acetamido-3-amino-2,3-dideoxy-alpha-D-glucuronate. UDP-2-acetamido-2-deoxy-alpha-D-ribo-hex-3-uluronate + L-Glutamate <=> UDP-2-acetamido-3-amino-2,3-dideoxy-alpha-D-glucuronate + 2-Oxoglutarate (R10141, EC 2.6.1.98). Catalysed by UDP-2-acetamido-2-deoxy-ribo-hexuluronate aminotransferase: Phep_0549.
Step 4: UDP-2-acetamido-3-amino-2,3-dideoxy-alpha-D-glucuronate => UDP-2,3-diacetamido-2,3-dideoxy-alpha-D-glucuronate. Acetyl-CoA + UDP-2-acetamido-3-amino-2,3-dideoxy-alpha-D-glucuronate <=> CoA + UDP-2,3-diacetamido-2,3-dideoxy-alpha-D-glucuronate (R10100, EC 2.3.1.201). Catalysed by UDP-2-acetamido-3-amino-2,3-dideoxy-glucuronate N-acetyltransferase: Phep_0550.
Step 5: UDP-2,3-diacetamido-2,3-dideoxy-alpha-D-glucuronate => UDP-2,3-diacetamido-2,3-dideoxy-alpha-D-mannuronate. Reaction R09600. No gene is listed for this step.

[CMP-Pse5Ac7Ac biosynthesis, UDP-GlcNAc => CMP-Pse5Ac7Ac (module M01007, partly present)]
Step 1: UDP-N-acetyl-alpha-D-glucosamine => UDP-2-acetamido-2,6-dideoxy-beta-L-arabino-hexos-4-ulose. UDP-N-acetyl-alpha-D-glucosamine <=> UDP-2-acetamido-2,6-dideoxy-beta-L-arabino-hexos-4-ulose + H2O (R09697, EC 4.2.1.115). Catalysed by UDP-N-acetylglucosamine 4,6-dehydratase: Phep_3947.
Step 2: UDP-2-acetamido-2,6-dideoxy-beta-L-arabino-hexos-4-ulose => UDP-4-amino-4,6-dideoxy-N-acetyl-beta-L-altrosamine. Reaction R09825. No gene is listed for this step.
Step 3: UDP-4-amino-4,6-dideoxy-N-acetyl-beta-L-altrosamine => UDP-2,4-bis(acetamido)-2,4,6-trideoxy-beta-L-altropyranose. Reaction R09842. No gene is listed for this step.
Step 4: UDP-2,4-bis(acetamido)-2,4,6-trideoxy-beta-L-altropyranose => 2,4-Bis(acetamido)-2,4,6-trideoxy-beta-L-altropyranose. UDP-2,4-bis(acetamido)-2,4,6-trideoxy-beta-L-altropyranose + H2O <=> 2,4-Bis(acetamido)-2,4,6-trideoxy-beta-L-altropyranose + UDP (R09834, EC 3.6.1.57). Catalysed by UDP-2,4-diacetamido-2,4,6-trideoxy-beta-L-altropyranose hydrolase: Phep_3944.
Step 5: 2,4-Bis(acetamido)-2,4,6-trideoxy-beta-L-altropyranose => Pseudaminic acid. Reaction R09841. No gene is listed for this step.
Step 6: Pseudaminic acid => CMP-pseudaminic acid. Pseudaminic acid + CTP <=> CMP-pseudaminic acid + Diphosphate (R09843, EC 2.7.7.81). Catalysed by pseudaminic acid cytidylyltransferase: Phep_3941.

[Further reactions]
- UDP-glucose => UDP-glucuronate. UDP-glucose + H2O + 2 NAD+ <=> UDP-glucuronate + 2 NADH + 2 H+ (R00286, EC 1.1.1.22). Catalysed by UDPglucose 6-dehydrogenase: Phep_3615, Phep_3925.
- UDP-N-acetyl-D-galactosamine => UDP-N-acetyl-D-galactosaminuronic acid. UDP-N-acetyl-D-galactosamine + 2 NAD+ + H2O <=> UDP-N-acetyl-D-galactosaminuronic acid + 2 NADH + 2 H+ (R06894, EC 1.1.1.-). Catalysed by UDP-N-acetyl-D-glucosamine/UDP-N-acetyl-D-galactosamine dehydrogenase: Phep_3952.
- GDP-4-dehydro-6-deoxy-D-mannose => GDP-L-fucose. GDP-L-fucose + NADP+ <=> GDP-4-dehydro-6-deoxy-D-mannose + NADPH + H+ (R05692, EC 1.1.1.271). Catalysed by GDP-L-fucose synthase: Phep_4219.

[Other genes on the map]
- Phep_3613: UDP-glucose 4-epimerase [K01784; EC 5.1.3.2]
- Phep_3929: NAD-dependent epimerase/dehydratase [K01784; EC 5.1.3.2]

[Modules complete in this genome]
- CMP-KDO biosynthesis, ribulose-5P => CMP-KDO (M00063)
- dTDP-L-Rha biosynthesis, Glc-1P => dTDP-L-Rha (M00793)
- GDP-L-Fuc biosynthesis, GDP-Man => GDP-L-Fuc (M01016)
- GDP-D-Rha4N biosynthesis, Fru-6P => GDP-D-Rha4N (M01006)
